Organism: Kiloniella litopenaei. Proteins placed by automatic annotation (unreviewed entries).

Member: 6-carboxytetrahydropterin synthase (EC 4.1.2.50). Genes: WH95_06100 (A0A0M2REI0)
  7,8-dihydroneopterin 3'-triphosphate + H2O = 6-carboxy-5,6,7,8-tetrahydropterin + triphosphate + acetaldehyde + 2 H(+) [RHEA:27966]
Member: 7-carboxy-7-deazaguanine synthase (EC 4.3.99.3). Genes: queE (WH95_06095, A0A0M2RCC2)
  6-carboxy-5,6,7,8-tetrahydropterin + H(+) = 7-carboxy-7-carbaguanine + NH4(+) [RHEA:27974]
Member: 7-cyano-7-deazaguanine synthase (EC 6.3.4.20). Genes: queC (WH95_06105, A0A0M2RDK4)
  7-carboxy-7-carbaguanine + NH4(+) + 2 ATP = 7-cyano-7-carbaguanine + 2 AMP + 2 diphosphate + 2 H(+) [RHEA:27982]

Pathway: 7-cyano-7-deazaguanine biosynthesis (purine metabolism) in Kiloniella litopenaei.
